DNA replication in Arcicella aurantiaca

Class: Genetic information processing. Proteins placed by automatic annotation (unreviewed entries).

Member: ribonucleoside-diphosphate reductase (EC 1.17.4.1). Genes: LV89_01389 (A0A316EEA9)
  a 2'-deoxyribonucleoside 5'-diphosphate + [thioredoxin]-disulfide + H2O = a ribonucleoside 5'-diphosphate + [thioredoxin]-dithiol [RHEA:23252]
Other members. Genes: LV89_01366 (A0A316ED63)
